Organism: Erigeron canadensis
Source: MapMan bin assignment (PLAZA 5.0)

Genes assigned to this bin (6):
ECA248G2728, ECA247G2769, ECA233G3663, ECA247G0232, ECA238G0433, ECA248G0997

MapMan bin: Protein modification > phosphorylation > protein serine/threonine phosphatase superfamily > PPM/PP2C Mn/Mg-dependent phosphatase families > clade B phosphatase
Identifier: 18.4.25.2.2
Parent bin: Protein modification > phosphorylation > protein serine/threonine phosphatase superfamily > PPM/PP2C Mn/Mg-dependent phosphatase families
